One subsystem of Gut microbiome atlas model msp_0965, a genome-scale metabolic model of unclassified Oscillibacter (metagenomic species pangenome msp_0965): 9 reactions.
The model file names no subsystems; reactions are grouped by the subsystem or pathway that their identifiers have in BiGG, VMH, KEGG or MetaCyc, so a group may be only a fragment of its pathway.

1. chorismate:L-glutamine aminotransferase, EC 2.6.1.85
   L-Glutamine + Chorismate → L-Glutamate + ADC  (cytosol)

2. Tetrahydrofolate:L-glutamate gamma-ligase (ADP-forming), EC 6.3.2.17
   ATP + L-Glutamate + Tetrahydrofolate → ADP + Phosphate + H+ + THF-L-glutamate  (cytosol)

3. 7,8-dihydropteroate:L-glutamate ligase (ADP-forming), EC 6.3.2.12, 6.3.2.17
   ATP + L-Glutamate + Dihydropteroate → ADP + Phosphate + H+ + Dihydrofolate  (cytosol)

4. 4-amino-4-deoxychorismate pyruvate-lyase, EC 4.1.3.38
   ADC → Pyruvate + H+ + ABEE  (cytosol)

5. 2-Amino-4-hydroxy-6-hydroxymethyl-7,8-dihydropteridine:4-, EC 2.5.1.15
   ABEE + 6-hydroxymethyl dihydropterin → H2O + Dihydropteroate  (cytosol)

6. 2-Amino-4-hydroxy-6-hydroxymethyl-7,8-dihydropteridine-, EC 2.5.1.15
   ABEE + 2-Amino-4-hydroxy-6-hydroxymethyl-7-8-dihydropteridinediphosphate → PPi + Dihydropteroate  (cytosol)

7. 2-Amino-4-hydroxy-6-(erythro-1,2,3-trihydroxypropyl), EC 3.1.3.1
   3 H2O + 7,8-Dihydroneopterin 3'-triphosphate → 3 Phosphate + 3 H+ + Dihydroneopterin  (cytosol)

8. 2-Amino-4-hydroxy-6-(D-erythro-1,2,3-trihydroxypropyl)-7,8-, EC 4.1.2.25
   Dihydroneopterin ⇌ Glycolaldehyde + 6-hydroxymethyl dihydropterin  (cytosol)

9. ATP:2-amino-4-hydroxy-6-hydroxymethyl-7,8-dihydropteridine, EC 2.7.6.3
   ATP + 6-hydroxymethyl dihydropterin → AMP + 2-Amino-4-hydroxy-6-hydroxymethyl-7-8-dihydropteridinediphosphate  (cytosol)

Subsystem: Folate biosynthesis